Upstream protein: Bcl2l11
Organism: Mus musculus (translated from human by orthology)
Modification: phosphorylation
Evidence: text mining, prediction, high-throughput screens or automatic expansion of pathway diagrams; not curated as such by hand; the effect may be indirect
Protein name: Bcl-2-like protein 11

Proteins and sites reported downstream:
- Bcl2l11: Ser65 [REACH; PMID 21739479]; Ser69 [REACH; PMID 21739479]
- Pxn: Ser178 [Sparser; PMID 23524339]